Pathway: O-Antigen nucleotide sugar biosynthesis - Acinetobacter faecalis ANC 7201
KEGG pathway afal00541
Organism: Acinetobacter faecalis ANC 7201
Projected from a reference pathway through KEGG orthologs, so not all of it need apply to this organism.
Only part of this genome's gene assignments is listed here.
Class: Metabolism > Glycan biosynthesis and metabolism

Reactions
  3-Deoxy-D-manno-octulosonate => CMP-3-deoxy-D-manno-octulosonate. CTP + 3-Deoxy-D-manno-octulosonate <=> Diphosphate + CMP-3-deoxy-D-manno-octulosonate (R03351, EC 2.7.7.38). Catalysed by 3-deoxy-manno-octulosonate cytidylyltransferase (CMP-KDO synthetase): kdsB (P3S51_05585).
  N-Acetyl-alpha-D-glucosamine 1-phosphate => UDP-N-acetyl-alpha-D-glucosamine. UTP + N-Acetyl-alpha-D-glucosamine 1-phosphate <=> Diphosphate + UDP-N-acetyl-alpha-D-glucosamine (R00416, EC 2.7.7.23). Catalysed by bifunctional UDP-N-acetylglucosamine pyrophosphorylase / glucosamine-1-phosphate N-acetyltransferase: glmU (P3S51_00455).
